# Pentose phosphate pathway - Knoellia sp. S7-12
KEGG pathway kno00030
Organism: Knoellia sp. S7-12 (Prokaryotes > Bacteria > Actinomycetota > Knoellia)
The steps and any description are KEGG's general ones. This genome's genes are matched to them by orthology.
Only part of this genome's gene assignments is listed here.
Class: Metabolism > Carbohydrate metabolism

Pentose phosphate pathway, oxidative phase, glucose-6P => ribulose-5P (module M00006, complete in this genome)
1. beta-D-Glucose 6-phosphate => D-Glucono-1,5-lactone 6-phosphate. beta-D-Glucose 6-phosphate + NADP+ <=> D-Glucono-1,5-lactone 6-phosphate + NADPH + H+ (R02736, EC 1.1.1.363, 1.1.1.49). Catalysed by glucose-6-phosphate 1-dehydrogenase: zwf (V6K52_01295), zwf (V6K52_09845). Alternatively: beta-D-Glucose 6-phosphate + NAD+ <=> D-Glucono-1,5-lactone 6-phosphate + NADH + H+ (R10907, EC 1.1.1.363). Catalysed by glucose-6-phosphate 1-dehydrogenase: zwf.
2. D-Glucono-1,5-lactone 6-phosphate => 6-Phospho-D-gluconate. D-Glucono-1,5-lactone 6-phosphate + H2O <=> 6-Phospho-D-gluconate (R02035, EC 3.1.1.31). Catalysed by 6-phosphogluconolactonase: pgl (V6K52_09835).
3. 6-Phospho-D-gluconate => D-Ribulose 5-phosphate. 6-Phospho-D-gluconate + NADP+ <=> D-Ribulose 5-phosphate + CO2 + NADPH + H+ (R01528, EC 1.1.1.44). Catalysed by 6-phosphogluconate dehydrogenase: gnd (V6K52_00015). Alternatively: 6-Phospho-D-gluconate + NAD+ <=> D-Ribulose 5-phosphate + CO2 + NADH + H+ (R10221, EC 1.1.1.343). Catalysed by 6-phosphogluconate dehydrogenase: gnd.

Entner-Doudoroff pathway, glucose-6P => glyceraldehyde-3P + pyruvate (module M00008, complete in this genome)
1. beta-D-Glucose 6-phosphate => D-Glucono-1,5-lactone 6-phosphate. Reaction R02736 (zwf), as in step 1 of module M00006.
2. D-Glucono-1,5-lactone 6-phosphate => 6-Phospho-D-gluconate. Reaction R02035 (pgl), as in step 2 of module M00006.
3. 6-Phospho-D-gluconate => 2-Dehydro-3-deoxy-6-phospho-D-gluconate. 6-Phospho-D-gluconate <=> 2-Dehydro-3-deoxy-6-phospho-D-gluconate + H2O (R02036, EC 4.2.1.12). Catalysed by phosphogluconate dehydratase: edd (V6K52_19150).
4. 2-Dehydro-3-deoxy-6-phospho-D-gluconate <=> D-Glyceraldehyde 3-phosphate + Pyruvate (R05605, EC 4.1.2.14). Catalysed by 2-dehydro-3-deoxyphosphogluconate aldolase / (4S)-4-hydroxy-2-oxoglutarate aldolase: eda (V6K52_17670), eda (V6K52_19145).

Pentose phosphate pathway, non-oxidative phase, fructose-6P => ribose-5P (module M00007, complete in this genome)
1. D-Fructose 6-phosphate + D-Glyceraldehyde 3-phosphate <=> D-Erythrose 4-phosphate + D-Xylulose 5-phosphate (R01067, EC 2.2.1.1). Catalysed by transketolase: tkt (V6K52_09860).
2. D-Erythrose 4-phosphate + D-Fructose 6-phosphate <=> Sedoheptulose 7-phosphate + D-Glyceraldehyde 3-phosphate. Reaction R08575.
3. Sedoheptulose 7-phosphate + D-Glyceraldehyde 3-phosphate <=> D-Ribose 5-phosphate + D-Xylulose 5-phosphate (R01641, EC 2.2.1.1). Catalysed by transketolase: tkt.
4. D-Xylulose 5-phosphate <=> D-Ribulose 5-phosphate. D-Ribulose 5-phosphate <=> D-Xylulose 5-phosphate (R01529, EC 5.1.3.1). Catalysed by ribulose-phosphate 3-epimerase: rpe (V6K52_09425).
5. D-Ribulose 5-phosphate <=> D-Ribose 5-phosphate. Reaction R01056.

Further reactions
* D-Fructose 1,6-bisphosphate <=> D-Glyceraldehyde 3-phosphate. D-Fructose 1,6-bisphosphate <=> Glycerone phosphate + D-Glyceraldehyde 3-phosphate (R01068, EC 4.1.2.13). Catalysed by fructose-bisphosphate aldolase, class II: fbaA (V6K52_17540).
* D-Fructose 1,6-bisphosphate => D-Fructose 6-phosphate. D-Fructose 1,6-bisphosphate + H2O <=> D-Fructose 6-phosphate + Orthophosphate (R00762, EC 3.1.3.11). Catalysed by fructose-1,6-bisphosphatase II: glpX (V6K52_05620).
* alpha-D-Ribose 1-phosphate <=> D-Ribose 5-phosphate (R01057, EC 5.4.2.2). Catalysed by phosphoglucomutase: pgm (V6K52_06655).
* 2-Deoxy-D-ribose 5-phosphate <=> D-Glyceraldehyde 3-phosphate. 2-Deoxy-D-ribose 5-phosphate <=> D-Glyceraldehyde 3-phosphate + Acetaldehyde (R01066, EC 4.1.2.4). Catalysed by deoxyribose-phosphate aldolase: deoC (V6K52_14920).

Modules complete in this genome
* Pentose phosphate pathway, oxidative phase, glucose-6P => ribulose-5P (M00006)
* Pentose phosphate pathway, non-oxidative phase, fructose-6P => ribose-5P (M00007)
* Entner-Doudoroff pathway, glucose-6P => glyceraldehyde-3P + pyruvate (M00008)
